Protein modification > lipidation > Cys-linked prenylation > farnesylcysteine recycling > farnesol kinase (FOLK)
Glycine max, MapMan bin assignment (MapMan store resource 533)

Identifier: 18.3.2.2.3
Parent bin: Protein modification > lipidation > Cys-linked prenylation > farnesylcysteine recycling

Genes assigned to this bin (1):
- LOC100793696 (probable phytol kinase 3, chloroplastic)
